superpathway of guanosine nucleotides degradation (plants)

Organism: Saccharum spontaneum
Source: WildsugarcaneCyc enzyme list, placed on PMN pathways by enzyme name (computationally predicted pathway/genome database)

Identifier: PWY-6595
Pathway class: Guanosine Nucleotide Degradation
Part of: purine nucleotides degradation I (plants)
Sub-pathways: guanosine nucleotides degradation II; guanosine nucleotides degradation I
Linked pathways: urate -> urate conversion to allantoin I
Evidence in the reference record: curator inference

Summary (from the reference record of this pathway):
In most plants, purine nucleotides are completely degraded to CO2 and ammonia via the ureides (S)-(+)-allantoin and allantoate. This degradation proceeds via the intermediates xanthine and urate. The initial step of GMP degradation is the conversion of GMP to guanosine, which can be degraded to xanthine in two ways (via guanine or xanthosine) depending on the order in which a deaminase and a nucleosidase act. Studies in tea leaves and cultured Catharanthus roseus cells showed that guanosine deaminase activity was much higher than that of guanine deaminase. It indicates the degradation pathway of GMP via xanthosine is likely to be the major route in this plant. However, the guanosine deaminase enzymatic activity has not been reported from other sources. Regardless of the exact steps leading to its formation, xanthine is converted to urate by xanthine dehydrogenase [PMID 14726515], and the latter is converted to (S)-(+)-allantoin as described in urate conversion to allantoin I. The plant pathway is very similar to that found in mammals. However, mammals do not have the enzyme guanosine deaminase (EC 3.5.4.15) [PMID 14725335] (see purine nucleotides degradation II (aerobic)).

Reactions in order:
[guanosine nucleotides degradation II]
1. GMP + H2O => guanosine + phosphate (EC 3.1.3.5; RXN-7609)
   no enzyme is linked to this step in the database
2. guanosine + H2O => D-ribofuranose + guanine (EC 3.2.2.1; RXN0-366)
   no enzyme is linked to this step in the database
3. H+ + H2O + guanine => xanthine + ammonium (EC 3.5.4.3; GUANINE-DEAMINASE-RXN)
   enzyme: guanine deaminase, encoded by SSPON.01G0031680-1A, SSPON.01G0031690-1A, SSPON.02G0021550-1A, SSPON.02G0021560-1A, SSPON.01G0031680-2B, SSPON.02G0021560-2B, SSPON.02G0051180-1C, SSPON.02G0021560-3D
4. xanthine + NAD+ + H2O <=> urate + NADH + H+ (EC 1.17.1.4; RXN0-901)
   enzyme: xanthine:NAD+ oxidoreductase, encoded by SSPON.01G0040640-2C, SSPON.01G0013030-4D, SSPON.01G0013030-2B, SSPON.01G0040640-1B, SSPON.01G0040660-1B, SSPON.01G0040680-1B, SSPON.01G0013030-1A, SSPON.01G0013030-3C
[guanosine nucleotides degradation I]
5. H+ + H2O + guanosine => ammonium + xanthosine (EC 3.5.4.15; GUANOSINE-DEAMINASE-RXN)
   no enzyme is linked to this step in the database
   follows step 1
6. xanthosine + H2O => D-ribofuranose + xanthine (EC 3.2.2.1; RXN0-363)
   no enzyme is linked to this step in the database

Genes (16): SSPON.01G0031680-1A, SSPON.01G0031690-1A, SSPON.02G0021550-1A, SSPON.02G0021560-1A, SSPON.01G0031680-2B, SSPON.02G0021560-2B, SSPON.02G0051180-1C, SSPON.02G0021560-3D, SSPON.01G0040640-2C, SSPON.01G0013030-4D, SSPON.01G0013030-2B, SSPON.01G0040640-1B, SSPON.01G0040660-1B, SSPON.01G0040680-1B, SSPON.01G0013030-1A, SSPON.01G0013030-3C
